Mycolic acid biosynthesis - Leadbetterella byssophila
KEGG pathway lby00074
Organism: Leadbetterella byssophila (Prokaryotes > Bacteria > Bacteroidota > Leadbetterella)
Genes are placed on KEGG's reference pathway by orthology. The organism may not use every step.
Class: Metabolism > Lipid metabolism

## Reactions
Malonyl-CoA + Acyl-carrier protein => Malonyl-[acyl-carrier protein]. Malonyl-CoA + Acyl-carrier protein <=> CoA + Malonyl-[acyl-carrier protein] (R01626, EC 2.3.1.39). Catalysed by [acyl-carrier-protein] S-malonyltransferase: Lbys_2499.

## Other genes on the map
Lbys_1476: hypothetical protein [K02078]
Lbys_1496: acyl-carrier protein-like protein [K02078]
Lbys_2369: acyl carrier protein [K02078]
Lbys_3166: Acyl-(acyl-carrier-protein) desaturase [K03921; EC 1.14.19.2, 1.14.19.11, 1.14.19.26]
